DTDP-L-rhamnose biosynthesis in Acinetobacter ursingii ANC 3649

Class: Carbohydrate biosynthesis. Proteins placed by automatic annotation (unreviewed entries).

Member: dTDP-4-dehydrorhamnose 3,5-epimerase (EC 5.1.3.13). Genes: F942_00055 (N9DJE0)
  dTDP-4-dehydro-6-deoxy-alpha-D-glucose = dTDP-4-dehydro-beta-L-rhamnose [RHEA:16969]
Member: dTDP-4-dehydrorhamnose reductase (EC 1.1.1.133). Genes: F942_00053 (N9DK93)
  dTDP-beta-L-rhamnose + NADP(+) = dTDP-4-dehydro-beta-L-rhamnose + NADPH + H(+) [RHEA:21796]
